Organism: Malus domestica

Inferred computationally, by protein orthology, from the curated rice pathway; names of forms and residue numbers follow that pathway's proteins.

Steps, following the curated links (steps without a link are placed after those that make their inputs):

Step 1: L-Glu converts to NAcGlu
Reaction: L-Glu + Ac-CoA -> NAcGlu + CoA-SH
Compartment: plastid stroma
Catalysed by: Homologues of Aminoacid-N-acetyltransferase, L-glutamate N-acetyltransferase activity, acting on acetyl-CoA as donor (EC 2.3.1.1)
Where:
  L-Glu = L-glutamate(1-)
  Ac-CoA = acetyl-CoA(4-)
  NAcGlu = N-acetyl-L-glutamic acid
  CoA-SH = coenzyme A(4-)
  Homologues of Aminoacid-N-acetyltransferase = any of MD02G0159900, MD15G0259600
Followed by: step 2

Step 2: Conversion of NAcGlu to N-acetylglutamyl phosphate
Reaction: NAcGlu + ATP -> N-acetylglutamyl-phosphate + ADP
Compartment: plastid stroma
Catalysed by: LOC103410829, acetylglutamate kinase activity (EC 2.7.2.8)
Where:
  N-acetylglutamyl-phosphate = N-acetyl-L-gamma-glutamyl phosphate
Followed by: step 3

Step 3: Conversion of N-acetylglutamyl phosphate to N-acetyl-L-glutamate-5-semialdehyde
Reaction: N-acetylglutamyl-phosphate + NADPH -> N-acetyl-L-glutamate 5-semialdehyde + NADP+ + Pi
Compartment: plastid stroma
Catalysed by: LOC103402280, N-acetyl-gamma-glutamyl-phosphate reductase (NADP+) activity (EC 1.2.1.38)
Where:
  N-acetyl-L-glutamate 5-semialdehyde = 2-acetamido-5-oxopentanoic acid
Followed by: step 4

Step 4: Conversion of L-Glu to N-acetyl-L-ornithine
Reaction: L-Glu + N-acetyl-L-glutamate 5-semialdehyde -> N-acetyl-L-ornithine + 2OG
Compartment: plastid stroma
Catalysed by: Homologues of acetylornithine transaminase, aspartate-semialdehyde dehydrogenase (NADP+) activity (EC 1.2.1.11)
Where:
  N-acetyl-L-ornithine = N(2)-acetyl-L-ornithine
  2OG = 2-oxoglutarate(2-)
  Homologues of acetylornithine transaminase = any of LOC103445805, MD06G0006900, LOC103453392, MD05G0186200, LOC103435413
Followed by: step 5
Leads on, in another pathway, to: Synthesis of L-Ornithine catalyzed by deacetylase

Step 5: Synthesis of L-Ornithine catalyzed by acetyltransferase
Reaction: N-acetyl-L-ornithine + L-Glu -> L-Orn + NAcGlu
Compartment: plastid stroma
Catalysed by: Homologues of Glutamate-N-acetyltransferase, L-glutamate N-acetyltransferase activity, acting on acetyl-L-ornithine as donor (EC 2.3.1.35)
Where:
  L-Orn = L-ornithinium(1+)
  Homologues of Glutamate-N-acetyltransferase = any of LOC103450205, MD04G0096400

Step 6: Conversion of L-citrulline to L-argininosuccinate
Reaction: L-Asp + L-Cit + ATP -> N-(L-Arginino)succinate + PPi + adenosine 5'-monophosphate
Compartment: plastid stroma
Catalysed by: Homologues of argininosuccinate synthase, argininosuccinate synthase activity (EC 6.3.4.5)
Where:
  L-Asp = L-aspartate(1-)
  L-Cit = L-citrulline zwitterion
  N-(L-Arginino)succinate = (N(omega)-L-arginino)succinate(1-)
  Homologues of argininosuccinate synthase = any of LOC103431134, LOC103408759, MD06G0117000

Members (14): LOC103402280, LOC103408759, LOC103410829, LOC103431134, LOC103435413, LOC103445805, LOC103450205, LOC103453392, MD02G0159900, MD04G0096400, MD05G0186200, MD06G0006900, MD06G0117000, MD15G0259600

Name of the pathway: Arginine biosynthesis II (acetyl cycle)
Plant Reactome R-MDO-1119622; GO: obsolete L-arginine biosynthetic process via ornithine (GO:0042450)

Part of: Amino acid biosynthesis